Molybdopterin biosynthesis in Parasphingorhabdus marina DSM 22363

Class: Cofactor biosynthesis. Proteins placed by automatic annotation (unreviewed entries).

Member: molybdopterin synthase (EC 2.8.1.12). Genes: SAMN02745824_2212 (A0A1N6F3F6)
  2 [molybdopterin-synthase sulfur-carrier protein]-C-terminal-Gly-aminoethanethioate + cyclic pyranopterin phosphate + H2O = molybdopterin + 2 [molybdopterin-synthase sulfur-carrier protein]-C-terminal Gly-Gly + 2 H(+) [RHEA:26333]
Member: molybdopterin molybdotransferase (EC 2.10.1.1). Genes: SAMN02745824_2611 (A0A1N6FZB2)
  adenylyl-molybdopterin + molybdate = Mo-molybdopterin + AMP + H(+) [RHEA:35047]
Member: GTP 3',8-cyclase (EC 4.1.99.22). Genes: moaA (SAMN02745824_2574, A0A1N6FW38)
  GTP + AH2 + S-adenosyl-L-methionine = (8S)-3',8-cyclo-7,8-dihydroguanosine 5'-triphosphate + 5'-deoxyadenosine + L-methionine + A + H(+) [RHEA:49576]
Member: cyclic pyranopterin monophosphate synthase (EC 4.6.1.17). Genes: moaC (SAMN02745824_2610, A0A1N6FZ66)
  (8S)-3',8-cyclo-7,8-dihydroguanosine 5'-triphosphate = cyclic pyranopterin phosphate + diphosphate [RHEA:49580]
Other members. Genes: SAMN02745824_2592 (A0A1N6FXS5)
